MapMan bin: Solute transport > carrier-mediated transport > MFS superfamily > molybdate anion transporter (MOT2)
Species: Lupinus albus
Database: MapMan bin assignment (PLAZA 5.0)
Identifier: 24.2.2.15
Parent bin: Solute transport > carrier-mediated transport > MFS superfamily

Genes assigned to this bin (5):
- Lalb_Chr08g0240001
- Lalb_Chr09g0323471
- Lalb_Chr11g0067111
- Lalb_Chr16g0378771
- Lalb_Chr23g0271721
